Molybdopterin biosynthesis in Anopheles quadriannulatus

Class: Cofactor biosynthesis. Proteins placed by automatic annotation (unreviewed entries).

Member: molybdopterin synthase (EC 2.8.1.12). Genes: Mocs2 (A0A453Z3V5)
  2 [molybdopterin-synthase sulfur-carrier protein]-C-terminal-Gly-aminoethanethioate + cyclic pyranopterin phosphate + H2O = molybdopterin + 2 [molybdopterin-synthase sulfur-carrier protein]-C-terminal Gly-Gly + 2 H(+) [RHEA:26333]
Member: molybdopterin molybdotransferase (EC 2.10.1.1); molybdopterin adenylyltransferase (EC 2.7.7.75). Genes: AQUA009399 (A0A182XHS2)
  adenylyl-molybdopterin + molybdate = Mo-molybdopterin + AMP + H(+) [RHEA:35047]
  molybdopterin + ATP + H(+) = adenylyl-molybdopterin + diphosphate [RHEA:31331]
Member: cyclic pyranopterin monophosphate synthase (EC 4.6.1.17). Genes: AQUA010958 (A0A182XM62)
  (8S)-3',8-cyclo-7,8-dihydroguanosine 5'-triphosphate = cyclic pyranopterin phosphate + diphosphate [RHEA:49580]
Other members. Genes: Mocs2 (A0A453Z3V1)
